Organism: Fructilactobacillus sanfranciscensis LS451, genome GCF_009496975.1 (Bacilli); 2 of 5 orthologous groups of one pathway present.

- Apt, Adenine/guanine phosphoribosyltransferases (COG0503; EC 2.4.2.7): LS451_RS01930 (WP_014081710.1, 276 aa), LS451_RS04915 (WP_056957502.1, 172 aa), LS451_RS05880 (WP_056957899.1, 190 aa)
  AMP + diphosphate = 5-phospho-alpha-D-ribose 1-diphosphate + adenine
- HptA, Hypoxanthine-guanine phosphoribosyltransferase (COG0634; EC 2.4.2.8): LS451_RS02055 (WP_056957965.1, 180 aa)
  IMP + diphosphate = hypoxanthine + 5-phospho-alpha-D-ribose 1-diphosphate
Not found in this genome: DeoD (COG0813), XapA (COG0005), Hpt1 (COG2236)

Pathway or system: Purine salvage.
